Pentose phosphate pathway in Cellulomonas triticagri

Class: Carbohydrate degradation. Proteins placed by automatic annotation (unreviewed entries).

Sub-pathway: D-glyceraldehyde 3-phosphate and beta-D-fructose 6-phosphate from D-ribose 5-phosphate and D-xylulose 5-phosphate (non-oxidative stage)
Step 2 of 3: transaldolase (EC 2.2.1.2). Genes: tal (EBM89_18130, A0A3M2IZQ9)
  D-sedoheptulose 7-phosphate + D-glyceraldehyde 3-phosphate = D-erythrose 4-phosphate + beta-D-fructose 6-phosphate [RHEA:17053]

Sub-pathway: D-ribulose 5-phosphate from D-glucose 6-phosphate (oxidative stage)
Step 1 of 3: glucose-6-phosphate dehydrogenase (NADP(+)) (EC 1.1.1.49); glucose-6-phosphate dehydrogenase [NAD(P)(+)] (EC 1.1.1.363). Genes: zwf (EBM89_18125, A0A3M2IRV8), zwf (EBM89_11535, A0A3M2JFT0)
  D-glucose 6-phosphate + NADP(+) = 6-phospho-D-glucono-1,5-lactone + NADPH + H(+) [RHEA:15841]
Step 2 of 3: 6-phosphogluconolactonase (EC 3.1.1.31). Genes: pgl (EBM89_18115, A0A3M2IYD5)
  6-phospho-D-glucono-1,5-lactone + H2O = 6-phospho-D-gluconate + H(+) [RHEA:12556]
Step 3 of 3: phosphogluconate dehydrogenase (NADP(+)-dependent, decarboxylating) (EC 1.1.1.44). Genes: gndA (EBM89_05355, A0A3M2JH83)
  6-phospho-D-gluconate + NADP(+) = D-ribulose 5-phosphate + CO2 + NADPH [RHEA:10116]
